Organism: Actinoplanes regularis. Proteins placed by automatic annotation (unreviewed entries).

Member: beta-ketoacyl-[acyl-carrier-protein] synthase III (EC 2.3.1.180). Genes: fabH (SAMN06264365_102748, A0A238WRH3)
  malonyl-[ACP] + acetyl-CoA + H(+) = 3-oxobutanoyl-[ACP] + CO2 + CoA [RHEA:12080]
Member: beta-ketoacyl-[acyl-carrier-protein] synthase I (EC 2.3.1.41); beta-ketoacyl-[acyl-carrier-protein] synthase II (EC 2.3.1.179). Genes: SAMN06264365_102750 (A0A238WPW1)
  a fatty acyl-[ACP] + malonyl-[ACP] + H(+) = a 3-oxoacyl-[ACP] + holo-[ACP] + CO2 [RHEA:22836]
  (9Z)-hexadecenoyl-[ACP] + malonyl-[ACP] + H(+) = 3-oxo-(11Z)-octadecenoyl-[ACP] + holo-[ACP] + CO2 [RHEA:55040]
Other members. Genes: acpP (SAMN06264365_102749, A0A238WNU3)

Pathway: fatty acid biosynthesis (lipid metabolism) in Actinoplanes regularis.
